L-valine degradation in Platysteira castanea

Class: Amino-acid degradation. Proteins placed by automatic annotation (unreviewed entries).

Member: 3-hydroxyisobutyryl-CoA hydrolase (EC 3.1.2.4). Genes: Hibch (DYACAS_R10811, A0A7K5VRR4)
  3-hydroxy-2-methylpropanoyl-CoA + H2O = 3-hydroxy-2-methylpropanoate + CoA + H(+) [RHEA:20888]
